Organism: Malus domestica
Source: MapMan bin assignment (PLAZA 5.0)

Genes assigned to this bin (3):
- MD11G1180600
- MD13G1072000
- MD16G1072600

MapMan bin: Nucleotide metabolism > purines > extracellular ATP > apyrase (APY)
Identifier: 6.1.6.2
Parent bin: Nucleotide metabolism > purines > extracellular ATP
